XMP biosynthesis via de novo pathway in Streptomyces klenkii

Class: Purine metabolism. Proteins placed by automatic annotation (unreviewed entries).

Sub-pathway: XMP from IMP
Step 1 of 1: IMP dehydrogenase (EC 1.1.1.205). Genes: guaB (D7231_18715, A0A3B0BG67)
  IMP + NAD(+) + H2O = XMP + NADH + H(+) [RHEA:11708]
